Beta-alanine metabolism in Eggerthella lenta 1356FAA
Subsystem of AGORA2 Eggerthella lenta 1356FAA, a genome-scale metabolic model of Eggerthella lenta 1356FAA, version 2.01. It holds 6 reactions and 10 genes.

- 4-Aminobutanal + H2O + NAD+ → 4-Aminobutanoate + 2 H+ + NADH in the cytosol. Aminobutyraldehyde Dehydrogenase (EC 1.2.1.-, 1.2.1.19, 1.2.1.3), encoded by (Eggerthella_lenta_1356FAA.CDS.2591 or Eggerthella_lenta_1356FAA.CDS.2591_CDS) or (Eggerthella_lenta_1356FAA.CDS.2761_CDS or Eggerthella_lenta_1356FAA.CDS.2761).
- 4-Aminobutanal + H2O + NADP+ ⇌ 4-Aminobutanoate + 2 H+ + NADPH in the cytosol. 4-Aminobutyraldehyde:nad[c]+ oxidoreductase (EC 1.2.1.3), encoded by Eggerthella_lenta_1356FAA.CDS.2591 or Eggerthella_lenta_1356FAA.CDS.2591_CDS.
- L-aspartate + H+ → beta-alanine + CO2 in the cytosol. Aspartate 1-Decarboxylase (EC 4.1.1.11, 4.1.1.15), encoded by Eggerthella_lenta_1356FAA.CDS.1769_CDS or Eggerthella_lenta_1356FAA.CDS.1769.
- H2O + N-Acetyl-beta-alanine ⇌ Acetate + beta-alanine in the cytosol. N-Acetyl-beta-alanine amidohydrolase, encoded by Eggerthella_lenta_1356FAA.CDS.2332 or Eggerthella_lenta_1356FAA.CDS.2332_CDS.
- beta-Alanyl-CoA ⇌ H+ + Ammonium + acryloyl-CoA(4-) in the cytosol. beta-Alanyl-CoA cmmonia-lyase, encoded by Eggerthella_lenta_1356FAA.CDS.1028 or Eggerthella_lenta_1356FAA.CDS.1028_CDS.
- beta-Aminopropion aldehyde + H2O + NAD+ → beta-alanine + 2 H+ + NADH in the cytosol. Beta-Aminopropion Aldehyde:NAD+ Oxidoreductase, encoded by Eggerthella_lenta_1356FAA.CDS.2591_CDS or Eggerthella_lenta_1356FAA.CDS.2591.

Genes: Eggerthella_lenta_1356FAA.CDS.2591, Eggerthella_lenta_1356FAA.CDS.2591_CDS, Eggerthella_lenta_1356FAA.CDS.2761_CDS, Eggerthella_lenta_1356FAA.CDS.2761, Eggerthella_lenta_1356FAA.CDS.1769_CDS, Eggerthella_lenta_1356FAA.CDS.1769, Eggerthella_lenta_1356FAA.CDS.1028, Eggerthella_lenta_1356FAA.CDS.1028_CDS, Eggerthella_lenta_1356FAA.CDS.2332, Eggerthella_lenta_1356FAA.CDS.2332_CDS